Organism: Mesorhizobium japonicum MAFF 303099, genome GCF_000009625.1 (Alphaproteobacteria); 7 of 11 orthologous groups of one pathway present.

- Cdd, Cytidine deaminase (COG0295; EC 3.5.4.5): MAFF_RS13410 (WP_010911456.1, 130 aa)
- SsnA, Cytosine deaminase (COG0402; EC 3.5.4.1): MAFF_RS06340 (WP_010910054.1, 433 aa), MAFF_RS09270 (WP_010910639.1, 415 aa), MAFF_RS21065 (WP_010912981.1, 437 aa), MAFF_RS21955 (WP_010913164.1, 426 aa), MAFF_RS33800 (WP_010915525.1, 450 aa)
- Upp, Uracil phosphoribosyltransferase (COG0035; EC 2.4.2.9): MAFF_RS13430 (WP_010911460.1, 209 aa)
- DeoA, Thymidine phosphorylase (COG0213; EC 2.4.2.4): MAFF_RS13420 (WP_010911458.1, 439 aa)
- NrdA, Ribonucleotide reductase alpha subunit (COG0209; EC 1.17.4.1): MAFF_RS01595 (WP_044547456.1, 1257 aa)
- Tdk, Thymidine kinase (COG1435; EC 2.7.1.21): MAFF_RS11865 (WP_010911151.1, 203 aa)
- URH1, Pyrimidine-specific ribonucleoside hydrolase (COG1957; EC 3.2.2.8): MAFF_RS09065 (WP_010910595.1, 324 aa), MAFF_RS13545 (WP_010911483.1, 313 aa), MAFF_RS39470 (WP_010914579.1, 58 aa)
Not found in this genome: PyrR (COG2065), Udk (COG0572), NrdB (COG0208), Udp (COG2820)

Pathway or system: Pyrimidine salvage.
